A KEGG organism pathway
Organism: Amycolatopsis albispora (Prokaryotes > Bacteria > Actinomycetota > Amycolatopsis)
Projected from a reference pathway through KEGG orthologs, so not all of it need apply to this organism.

Genes:
* A4R43_14085: RNA polymerase subunit sigma [K03086]
* A4R43_18405: RNA polymerase subunit sigma-70 [K02405]

Name of this pathway: Flagellar assembly - Amycolatopsis albispora
KEGG pathway aab02040
Class: Cellular Processes > Cell motility
